MapMan bin: Solute transport > carrier-mediated transport > BART superfamily
Species: Carpinus fangiana
Database: MapMan bin assignment (PLAZA 5.0)
Identifier: 24.2.5
Parent bin: Solute transport > carrier-mediated transport
Child terms with annotated genes: Solute transport > carrier-mediated transport > BART superfamily > BASS family (6); Solute transport > carrier-mediated transport > BART superfamily > AEC family (15)

Solute transport > carrier-mediated transport > BART superfamily > BASS family (6):
Cfa003304 Cfa004493 Cfa010034 Cfa010314 Cfa010672 Cfa012043

Solute transport > carrier-mediated transport > BART superfamily > AEC family (15):
- Cfa006261
- Cfa006271
- Cfa007099
- Cfa007117
- Cfa007514
- Cfa007868
- Cfa008580
- Cfa008612
- Cfa011005
- Cfa014147
- Cfa016994
- Cfa018369
- Cfa019659
- Cfa019991
- Cfa023284
